Gut microbiome atlas model msp_1120: Arginine and proline metabolism
Organism: unclassified Roseburia (metagenomic species pangenome msp_1120)
17 reactions.
The model file names no subsystems; reactions are grouped by the subsystem or pathway that their identifiers have in BiGG, VMH, KEGG or MetaCyc, so a group may be only a fragment of its pathway.

1. L-Arginine carboxy-lyase (rxn00405), EC 4.1.1.19
   L-Arginine + H+ -> CO2 + Agmatine  (cytosol)

2. L-Proline:NAD+ 5-oxidoreductase (rxn00929), EC 1.5.1.2
   NAD + L-Proline <-> NADH + H+ + 1-Pyrroline-5-carboxylate  (cytosol)

3. L-Proline:NADP+ 5-oxidoreductase (rxn00931), EC 1.5.1.2
   NADP + L-Proline <-> NADPH + H+ + 1-Pyrroline-5-carboxylate  (cytosol)

4. N2-Acetyl-L-ornithine:2-oxoglutarate aminotransferase (rxn01637), EC 2.6.1.11
   2-Oxoglutarate + N-Acetylornithine <-> L-Glutamate + 2-Acetamido-5-oxopentanoate  (cytosol)

5. Acetyl-CoA:L-glutamate N-acetyltransferase (rxn00192), EC 2.3.1.1
   Acetyl-CoA + L-Glutamate -> CoA + H+ + N-Acetyl-L-glutamate  (cytosol)

6. N2-Acetyl-L-ornithine:L-glutamate N-acetyltransferase (rxn01636), EC 2.3.1.35
   L-Glutamate + N-Acetylornithine <-> Ornithine + N-Acetyl-L-glutamate  (cytosol)

7. L-Ornithine carboxy-lyase (rxn00470), EC 4.1.1.17
   Ornithine + H+ -> CO2 + Putrescine  (cytosol)

8. Acetyl-CoA:alkane-alpha,omega-diamine N-acetyltransferase (rxn00855), EC 2.3.1.57
   Acetyl-CoA + Putrescine -> CoA + H+ + N-Acetylputrescine  (cytosol)

9. putrescine:2-oxoglutarate aminotransferase (rxn00856), EC 2.6.1.29, 2.6.1.82
   2-Oxoglutarate + Putrescine <-> L-Glutamate + 4-Aminobutanal  (cytosol)

10. 4-Aminobutyraldehyde:NAD+ oxidoreductase (rxn01459), EC 1.2.1.3
   H2O + NADP + 4-Aminobutanal -> NADPH + 2 H+ + GABA  (cytosol)

11. 4-aminobutanal:NAD+ 1-oxidoreductase (rxn01851), EC 1.2.1.19, 1.2.1.3
   H2O + NAD + 4-Aminobutanal -> NADH + 2 H+ + GABA  (cytosol)

12. Carbamoyl-phosphate:L-ornithine carbamoyltransferase (rxn01019), EC 2.1.3.3
   Ornithine + Carbamoylphosphate -> Phosphate + 2 H+ + Citrulline  (cytosol)

13. ATP:N-acetyl-L-glutamate 5-phosphotransferase (rxn01917), EC 2.7.2.8
   ATP + H+ + N-Acetyl-L-glutamate <-> ADP + n-acetylglutamyl-phosphate  (cytosol)

14. N-Acetyl-L-glutamate-5-semialdehyde:NADP+ 5-oxidoreductase (rxn02465), EC 1.2.1.38
   NADP + Phosphate + 2-Acetamido-5-oxopentanoate <-> NADPH + n-acetylglutamyl-phosphate  (cytosol)

15. trans-4-Hydroxy-L-proline:NAD+ 5-oxidoreductase (rxn02356), EC 1.5.1.2, 1.5.1.12
   NAD + trans-4-Hydroxy-L-proline <-> NADH + H+ + 3-Hydroxy-L-1-pyrroline-5-carboxylate  (cytosol)

16. trans-4-Hydroxy-L-proline:NADP+ 5-oxidoreductase (rxn02358), EC 1.5.1.2, 1.5.1.12
   NADP + trans-4-Hydroxy-L-proline <-> NADPH + H+ + 3-Hydroxy-L-1-pyrroline-5-carboxylate  (cytosol)

17. N4-Acetylaminobutanal:NAD+ oxidoreductase (rxn03423), EC 1.2.1.3
   H2O + NAD + N4-Acetylaminobutanal -> NADH + 2 H+ + 4-Acetamidobutanoate  (cytosol)